Organism: Effusibacillus lacus. Proteins placed by automatic annotation (unreviewed entries).

Member. Genes: EFBL_0778 (A0A292YL27)
  C-terminal L-cysteinyl-[HypE protein] + carbamoyl phosphate + ATP + H2O = C-terminal S-carboxamide-L-cysteinyl-[HypE protein] + AMP + phosphate + diphosphate + H(+) [RHEA:55636]

Pathway: [NiFe] hydrogenase maturation (protein modification) in Effusibacillus lacus.
